A KEGG organism pathway
Organism: Corynebacterium doosanense (Prokaryotes > Bacteria > Actinomycetota > Corynebacterium)
Derived from the reference map by orthology, which does not show that the pathway is active here.

## Reaction sequence 1
1. Tetrahydrofolate <=> 5,10-Methylenetetrahydrofolate. 5,10-Methylenetetrahydrofolate + Glycine + H2O <=> Tetrahydrofolate + L-Serine (R00945, EC 2.1.2.1). Catalysed by glycine hydroxymethyltransferase: CDOO_04840.
2. 5,10-Methylenetetrahydrofolate <=> 5,10-Methenyltetrahydrofolate. 5,10-Methylenetetrahydrofolate + NADP+ <=> 5,10-Methenyltetrahydrofolate + NADPH (R01220, EC 1.5.1.5). Catalysed by methylenetetrahydrofolate dehydrogenase (NADP+) / methenyltetrahydrofolate cyclohydrolase: CDOO_03320.
3. 5,10-Methenyltetrahydrofolate <=> 10-Formyltetrahydrofolate. 5,10-Methenyltetrahydrofolate + H2O <=> 10-Formyltetrahydrofolate + H+ (R01655, EC 3.5.4.9). Catalysed by methylenetetrahydrofolate dehydrogenase (NADP+) / methenyltetrahydrofolate cyclohydrolase: CDOO_03320.
4. 10-Formyltetrahydrofolate <=> Tetrahydrofolate. Tetrahydrofolate + Formate + ATP <=> ADP + Orthophosphate + 10-Formyltetrahydrofolate (R00943, EC 6.3.4.3). Catalysed by formate--tetrahydrofolate ligase: CDOO_07350.

## Reaction sequence 2 (genes listed for only part of it)
1. L-Methionine => S-Adenosyl-L-methionine. Orthophosphate + Diphosphate + S-Adenosyl-L-methionine <=> ATP + L-Methionine + H2O (R00177, EC 2.5.1.6). Catalysed by S-adenosylmethionine synthetase: CDOO_07705.
2. S-Adenosyl-L-methionine => S-Adenosyl-L-homocysteine. S-Adenosyl-L-methionine + DNA cytosine <=> S-Adenosyl-L-homocysteine + 5-Methylcytosine in DNA (R04858, EC 2.1.1.37). Catalysed by DNA (cytosine-5)-methyltransferase 1: CDOO_10830.
3. S-Adenosyl-L-homocysteine => L-Homocysteine. S-Adenosyl-L-homocysteine + H2O <=> Adenosine + L-Homocysteine (R00192, EC 3.13.2.1). Catalysed by adenosylhomocysteinase: CDOO_03650.
4. L-Serine + L-Homocysteine => L-Cystathionine. Reaction R01290. No gene is listed for this step.

## Further reactions
- Tetrahydrofolate <=> 5,10-Methylenetetrahydrofolate. [Protein]-S8-aminomethyldihydrolipoyllysine + Tetrahydrofolate <=> Dihydrolipoylprotein + 5,10-Methylenetetrahydrofolate + Ammonia (R04125, EC 2.1.2.10). Catalysed by glycine cleavage system T protein (aminomethyltransferase): CDOO_09660.
- 5,10-Methylenetetrahydrofolate <=> Dihydrofolate. dUMP + 5,10-Methylenetetrahydrofolate <=> Dihydrofolate + dTMP (R02101, EC 2.1.1.45). Catalysed by thymidylate synthase: CDOO_04150, CDOO_06555.
- Dihydrofolate <=> Tetrahydrofolate. Tetrahydrofolate + NAD+ <=> Dihydrofolate + NADH + H+ (R00936, EC 1.5.1.3). Catalysed by dihydrofolate reductase: CDOO_04145.
- Dihydrofolate <=> Tetrahydrofolate. Tetrahydrofolate + NADP+ <=> Dihydrofolate + NADPH + H+ (R00939, EC 1.5.1.3). Catalysed by dihydrofolate reductase: CDOO_04145.
- 5,10-Methylenetetrahydrofolate <=> Tetrahydrofolate. 5,10-Methylenetetrahydrofolate + dUMP + NADPH + H+ <=> Tetrahydrofolate + dTMP + NADP+ (R06613, EC 2.1.1.148). Catalysed by thymidylate synthase (FAD): CDOO_08640.
- 5,10-Methylenetetrahydrofolate => 5-Methyltetrahydrofolate. 5-Methyltetrahydrofolate + NAD+ <=> 5,10-Methylenetetrahydrofolate + NADH + H+ (R07168, EC 1.5.1.54). Catalysed by methylenetetrahydrofolate reductase (NADH): CDOO_00185.
- 5,10-Methenyltetrahydrofolate => Folinic acid. Folinic acid <=> 5,10-Methenyltetrahydrofolate + H2O (R02300, EC 2.1.2.10). Catalysed by glycine cleavage system T protein (aminomethyltransferase): CDOO_09660.
- Folinic acid => 5,10-Methenyltetrahydrofolate. ATP + Folinic acid + H+ <=> ADP + Orthophosphate + 5,10-Methenyltetrahydrofolate (R02301, EC 6.3.3.2). Catalysed by 5-formyltetrahydrofolate cyclo-ligase: CDOO_04350.
- 5,10-Methenyltetrahydrofolate => Tetrahydrofolate. 5'-Phosphoribosylglycinamide + 5,10-Methenyltetrahydrofolate + H2O <=> 5'-Phosphoribosyl-N-formylglycinamide + Tetrahydrofolate (R04326, EC 2.1.2.2). Catalysed by phosphoribosylglycinamide formyltransferase 1: CDOO_04250.
- 10-Formyltetrahydrofolate => Tetrahydrofolate. 10-Formyltetrahydrofolate + H2O <=> Formate + Tetrahydrofolate (R00944, EC 3.5.1.10). Catalysed by formyltetrahydrofolate deformylase: CDOO_02135.
- 10-Formyltetrahydrofolate <=> Tetrahydrofolate. 10-Formyltetrahydrofolate + 5'-Phosphoribosylglycinamide <=> Tetrahydrofolate + 5'-Phosphoribosyl-N-formylglycinamide (R04325, EC 2.1.2.2). Catalysed by phosphoribosylglycinamide formyltransferase 1: CDOO_04250.
- 10-Formyltetrahydrofolate <=> Tetrahydrofolate. 10-Formyltetrahydrofolate + 1-(5'-Phosphoribosyl)-5-amino-4-imidazolecarboxamide <=> Tetrahydrofolate + 1-(5'-Phosphoribosyl)-5-formamido-4-imidazolecarboxamide (R04560, EC 2.1.2.3). Catalysed by phosphoribosylaminoimidazolecarboxamide formyltransferase / IMP cyclohydrolase: purH (CDOO_04255).
- Folate => Tetrahydrofolate. Tetrahydrofolate + 2 NAD+ <=> Folate + 2 NADH + 2 H+ (R00937, EC 1.5.1.3). Catalysed by dihydrofolate reductase: CDOO_04145.
- Folate => Tetrahydrofolate. Tetrahydrofolate + 2 NADP+ <=> Folate + 2 NADPH + 2 H+ (R00940, EC 1.5.1.3). Catalysed by dihydrofolate reductase: CDOO_04145.
- Folate <=> Dihydrofolate. Dihydrofolate + NAD+ <=> Folate + NADH + H+ (R02235, EC 1.5.1.3). Catalysed by dihydrofolate reductase: CDOO_04145.
- Folate <=> Dihydrofolate. Dihydrofolate + NADP+ <=> Folate + NADPH + H+ (R02236, EC 1.5.1.3). Catalysed by dihydrofolate reductase: CDOO_04145.

## Other genes on the map
- CDOO_09655: glycine dehydrogenase [K00281; EC 1.4.4.2]
- CDOO_02200: dihydrolipoyl dehydrogenase [K00382; EC 1.8.1.4]
- CDOO_09665: glycine cleavage system protein H [K02437]

## Compounds on the reference map, across all species
ATP; S-Adenosyl-L-methionine; S-Adenosyl-L-homocysteine; Glycine; L-Serine; L-Methionine; L-Cysteine; Tetrahydrofolate; Choline; 5,10-Methylenetetrahydrofolate; L-Homocysteine; Adenosine; Sarcosine; 10-Formyltetrahydrofolate; dTMP; dUMP; Dihydrofolate; 5-Methyltetrahydrofolate; 5,10-Methenyltetrahydrofolate; Folate; Betaine aldehyde; 5-Formiminotetrahydrofolate; Betaine; N,N-Dimethylglycine; L-Cystathionine; Folinic acid

The pathway described above: One carbon pool by folate - Corynebacterium doosanense
KEGG pathway cdo00670
Class: Metabolism > Metabolism of cofactors and vitamins

## Modules complete in this genome
- Tetrahydrofolate biosynthesis, GTP => THF (M00126)
- C1-unit interconversion, prokaryotes (M00140)
- Glycine cleavage system (M00621)

## Related pathways
- Glycine, serine and threonine metabolism; Cysteine and methionine metabolism; Folate biosynthesis
